sporopollenin precursors biosynthesis

Organism: Micromonas pusilla CCMP1545
Source: MpusillaCyc enzyme list, placed on PMN pathways by enzyme name (computationally predicted pathway/genome database)

Identifier: PWY-6733
Synonyms: sporopollenin monomer biosynthesis
Pathway class: Metabolic Clusters; Plant Cell Structures
Evidence in the reference record: experimental
References: PMID 21193572

Summary (from the reference record of this pathway):
Sporopollenin is a complex polymer that constitutes the outer (exine) layer of spores and pollen wall. The sporopollenin polymer confers on the exine physical strength, chemical inertness and elasticity. The chemical composition of sporopollenin remains poorly characterized due to its extreme resistance to chemical and biological degradations. However limited data indicates the presence of aliphatic polyhydroxy compounds and phenolic hydroxyl groups [PMID 14713155]. Several genes and their encoded enzymes involved in sporopollenin biosynthesis have been identified in the recent years [PMID 21193572, 19700560, 21193570, 17496121, 19218397]. The genetic and biochemical data further suggest that sporopollenin components include hydroxylated fatty acids and their derived tetraketide α-pyrones. The sporopollenin components are presumably coupled with ester and ether linkages. Nonetheless, the exact chemical nature of the sporopollenin polymer and its components still remains to be elucidated. For example, although in vitro enzyme characterization supports the presence of tetraketide α-pyrones but their occurrence in Arabidopsis has not been reported. CYP704B1, CYP703A2, ACOS5, PKSA, PKSB, TKPR1 and TKPR2 are tightly co-expressed.

Reaction steps:
1. lauroyl-CoA + H2O => H+ + laurate + coenzyme A (EC 3.1.2.2; RXN-9627)
   no enzyme is linked to this step in the database
2. laurate + NADPH + dioxygen + H+ => 7-hydroxylaurate + NADP+ + H2O (EC 1.14.13.206; RXN-12186)
   no enzyme is linked to this step in the database
3. coenzyme A + 7-hydroxylaurate + ATP => 7-hydroxylauroyl-CoA + diphosphate + AMP (EC 6.2.1.3; RXN-12184)
   no enzyme is linked to this step in the database
4. 7-hydroxylauroyl-CoA + 3 malonyl-CoA + 2 H+ => 2-(8-hydroxy-2-oxotridecyl)-6-oxopyran-4-olate + 3 CO2 + 4 coenzyme A (RXN-16407)
   no enzyme is linked to this step in the database
5. 2-(8-hydroxy-2-oxotridecyl)-6-oxopyran-4-olate + NADPH + H+ => 2-(2,8-dihydroxytridecyl)-6-oxopyran-4-olate + NADP+ (EC 1.1.1; RXN-16406)
   no enzyme is linked to this step in the database
6. 7-hydroxylauroyl-CoA + 2 NADPH + 2 H+ => dodecane-1,7-diol + coenzyme A + 2 NADP+ (EC 1.2.1.84; RXN-16408)
   no enzyme is linked to this step in the database
   follows step 3
7. stearoyl-CoA + H2O => H+ + stearate + coenzyme A (EC 3.1.2.2; RXN-9624)
   no enzyme is linked to this step in the database
8. stearate + dioxygen + a reduced [NADPH-hemoprotein reductase] => 18-hydroxystearate + an oxidized [NADPH-hemoprotein reductase] + H2O (EC 1.14.14.80; RXN-16399)
   no enzyme is linked to this step in the database
9. 18-hydroxystearate + coenzyme A + ATP => 18-hydroxystearoyl-CoA + diphosphate + AMP (EC 6.2.1.3; RXN-16401)
   no enzyme is linked to this step in the database
10. 18-hydroxystearoyl-CoA + 2 NADPH + 2 H+ => 1,18-octadecane-diol + coenzyme A + 2 NADP+ (EC 1.2.1.84; RXN-16405)
   no enzyme is linked to this step in the database
11. oleoyl-CoA + H2O => H+ + oleate + coenzyme A (EC 3.1.2.2; RXN-9666)
   no enzyme is linked to this step in the database
12. oleate + dioxygen + a reduced [NADPH-hemoprotein reductase] => 18-hydroxyoleate + an oxidized [NADPH-hemoprotein reductase] + H2O (EC 1.14.14.80; RXN-16400)
   no enzyme is linked to this step in the database
13. 18-hydroxyoleate + coenzyme A + ATP => 18-hydroxyoleoyl-CoA + diphosphate + AMP (EC 6.2.1.3; RXN-16402)
   no enzyme is linked to this step in the database
14. 18-hydroxyoleoyl-CoA + 2 NADPH + 2 H+ => (9Z)-octadec-9-ene-1,18-diol + coenzyme A + 2 NADP+ (EC 1.2.1.84; RXN-16404)
   no enzyme is linked to this step in the database
15. palmitoyl-CoA + H2O => H+ + palmitate + coenzyme A (EC 3.1.2.2; PALMITOYL-COA-HYDROLASE-RXN)
   enzyme: palmitoyl-CoA thioesterase, encoded by MICPUC2.E_GW1.3.370.1, MICPUC2.EUGENE.0000030065, MICPUC2.EUGENE.0000060128
16. palmitate + dioxygen + a reduced [NADPH-hemoprotein reductase] => 16-hydroxypalmitate + an oxidized [NADPH-hemoprotein reductase] + H2O (EC 1.14.14.80; RXN-16398)
   no enzyme is linked to this step in the database
17. 16-hydroxypalmitate + coenzyme A + ATP => 16-hydroxypalmitoyl-CoA + diphosphate + AMP (EC 6.2.1.3; RXN-16389)
   no enzyme is linked to this step in the database
18. 16-hydroxypalmitoyl-CoA + 2 NADPH + 2 H+ => 1,16-hexadecane-diol + coenzyme A + 2 NADP+ (EC 1.2.1.84; RXN-16403)
   no enzyme is linked to this step in the database

Genes (3): MICPUC2.E_GW1.3.370.1, MICPUC2.EUGENE.0000030065, MICPUC2.EUGENE.0000060128
